Pathway: Phenylalanine metabolism - Cellulosimicrobium protaetiae
KEGG pathway cprt00360
Organism: Cellulosimicrobium protaetiae (Prokaryotes > Bacteria > Actinomycetota > Cellulosimicrobium)
Genes are placed on KEGG's reference pathway by orthology. The organism may not use every step.
Class: Metabolism > Amino acid metabolism

Reactions
* trans-Cinnamate => cis-3-(3-Carboxyethenyl)-3,5-cyclohexadiene-1,2-diol. trans-Cinnamate + Oxygen + NADH + H+ <=> cis-3-(3-Carboxyethenyl)-3,5-cyclohexadiene-1,2-diol + NAD+ (R06783, EC 1.14.12.19). Catalysed by 3-phenylpropionate/trans-cinnamate dioxygenase ferredoxin reductase component: FIC82_005470, FIC82_016105; 3-phenylpropionate/trans-cinnamate dioxygenase ferredoxin component: FIC82_012965.
* Phenylpropanoate => cis-3-(Carboxy-ethyl)-3,5-cyclo-hexadiene-1,2-diol. Phenylpropanoate + Oxygen + NADH + H+ <=> cis-3-(Carboxy-ethyl)-3,5-cyclo-hexadiene-1,2-diol + NAD+ (R06782, EC 1.14.12.19). Catalysed by 3-phenylpropionate/trans-cinnamate dioxygenase ferredoxin reductase component: FIC82_005470, FIC82_016105; 3-phenylpropionate/trans-cinnamate dioxygenase ferredoxin component: FIC82_012965.
* Phenylpyruvate <=> L-Phenylalanine. L-Phenylalanine + 2-Oxoglutarate <=> Phenylpyruvate + L-Glutamate (R00694, EC 2.6.1.9). Catalysed by histidinol-phosphate aminotransferase: hisC (FIC82_000270), FIC82_013255.
* D-Phenylalanine => Phenylpyruvate. D-Phenylalanine + H2O + Quinone <=> Phenylpyruvate + Ammonia + Hydroquinone (R01374, EC 1.4.5.1). Catalysed by D-amino-acid dehydrogenase: FIC82_001220.
* 2-Phenylacetamide => Phenylacetic acid. 2-Phenylacetamide + H2O <=> Phenylacetic acid + Ammonia (R02540, EC 3.5.1.4). Catalysed by amidase: FIC82_011560, FIC82_015345.
